Organism: Methanobacterium lacus AL-21, genome GCF_000191585.1 (Euryarchaeota); 1 of 27 orthologous groups of one pathway present.

- PilF, Type IV pilus assembly pilotin PilF, contains TPR repeats (COG3063): METBO_RS07165 (WP_013645027.1, 167 aa), METBO_RS07265 (WP_013645047.1, 498 aa)
Not found in this genome: EpsS (COG6003), FimT (COG4970), GspC (COG3031), GspD (COG1450), GspE (COG2804), GspF (COG1459), GspL (COG4972), GspM (COG3166), GspN (COG6001), GspO (COG1989), GspO (COG2165), GspS (COG6002), ComE (COG4796), PulJ (COG4795), PilO (COG3167), FimV (COG3170), PilA (COG4969), PilE (COG4968), PilJ (COG6004), PilT (COG2805), PilV (COG4967), PilW (COG4966), PilX (COG4726), PilY1 (COG3419), PilX2 (COG6006), PilY2 (COG6005)

Pathway or system: Type II secretion/Type IV pili.
